Organism: Nocardia panacis. Proteins placed by automatic annotation (unreviewed entries).

Sub-pathway: cob(II)yrinate a,c-diamide from precorrin-2 (aerobic route)
Step 9 of 10: hydrogenobyrinic acid a,c-diamide synthase (glutamine-hydrolyzing) (EC 6.3.5.9). Genes: cobB (D5S18_15210, A0A3A4KIV1)
  hydrogenobyrinate + 2 L-glutamine + 2 ATP + 2 H2O = hydrogenobyrinate a,c-diamide + 2 L-glutamate + 2 ADP + 2 phosphate + 2 H(+) [RHEA:12544]

Sub-pathway: adenosylcobalamin from cob(II)yrinate a,c-diamide
Step 2 of 7: corrinoid adenosyltransferase (EC 2.5.1.17). Genes: D5S18_24785 (A0A3A4JS11)
  2 cob(II)yrinate a,c diamide + reduced [electron-transfer flavoprotein] + 2 ATP = 2 adenosylcob(III)yrinate a,c-diamide + 2 triphosphate + oxidized [electron-transfer flavoprotein] + 3 H(+) [RHEA:11528]
  2 cob(II)alamin + reduced [electron-transfer flavoprotein] + 2 ATP = 2 adenosylcob(III)alamin + 2 triphosphate + oxidized [electron-transfer flavoprotein] + 3 H(+) [RHEA:28671]
Step 5 of 7: adenosylcobinamide-phosphate guanylyltransferase (EC 2.7.7.62); adenosylcobinamide kinase (EC 2.7.1.156). Genes: D5S18_30850 (A0A3A4JYC2)
  adenosylcob(III)inamide phosphate + GTP + H(+) = adenosylcob(III)inamide-GDP + diphosphate [RHEA:22712]
  adenosylcob(III)inamide + ATP = adenosylcob(III)inamide phosphate + ADP + H(+) [RHEA:15769]
  adenosylcob(III)inamide + GTP = adenosylcob(III)inamide phosphate + GDP + H(+) [RHEA:15765]
Step 7 of 7: adenosylcobinamide-GDP ribazoletransferase (EC 2.7.8.26). Genes: cobS (D5S18_30840, A0A3A4KIU3)
  alpha-ribazole 5'-phosphate + adenosylcob(III)inamide-GDP = adenosylcob(III)alamin 5'-phosphate + GMP + H(+) [RHEA:23560]
  alpha-ribazole + adenosylcob(III)inamide-GDP = adenosylcob(III)alamin + GMP + H(+) [RHEA:16049]

Not placed at a step:
Other members. Genes: D5S18_32425 (A0A3A4K2G2), cobD (D5S18_30575, A0A3A4K798), cbiE (D5S18_32440, A0A3A4K8B6), D5S18_32435 (A0A3A4K932), D5S18_32420 (A0A3A4KGT6), cobM (D5S18_08990, A0A3A4KIL3), cobQ (D5S18_15255, A0A3A4KJJ0)

Pathway: adenosylcobalamin biosynthesis (cofactor biosynthesis) in Nocardia panacis.
